Carbohydrate-active enzymes of one genome, by CAZy family (locus or protein name [GenBank protein]).
Glycoside Hydrolases (GH) in 15 proteins; GlycosylTransferases (GT) in 25 proteins; Polysaccharide Lyases (PL) in 3 proteins; Carbohydrate Esterases (CE) in 2 proteins; Carbohydrate-Binding Modules (CBM) in 7 proteins

GH1
  A7U51_2406 (LacG) [AOH70703.1]
  A7U51_0295 (BglA) [AOH71726.1]
GH13
  A7U51_0505 (TreC) [AOH72217.1]
  A7U51_1585 (MalA) [AOH71887.1]
GH32
  A7U51_2233 [AOH70313.1]
GH73
  A7U51_1078 (AtL) [AOH70406.1]
  A7U51_2527 [AOH70508.1]
  A7U51_1861 [AOH71125.1]
  A7U51_2015 [AOH71767.1]
  A7U51_2883 [AOH69895.1]
  A7U51_0689 [AOH71866.2]
GH170
  A7U51_0218 [AOH70217.2]
GHnc
  A7U51_2158 [AOH72049.1]
  A7U51_2803 [AOH70950.1]
  A7U51_2294 [AOH70033.1]
GT2
  A7U51_0287 [AOH72508.2]
  A7U51_2797 (CrtQ) [AOH70764.1]
  A7U51_0792 [AOH70584.1]
  A7U51_2906 [AOH70856.1]
  A7U51_0728 [AOH72498.1]
  A7U51_04665 (PgaC) [AVG20337.1]
GT4
  A7U51_1527 (BshA) [AOH70422.2]
  A7U51_0188 (fragment) [AOH72524.2]
  A7U51_0620 (fragment) [AOH69824.1]
  A7U51_0621 (fragment) [AOH71573.1]
  A7U51_1059 [AOH70187.2]
  A7U51_0185 [AOH71244.1]
  A7U51_2887 (GtfA) [AOH71622.1]
  A7U51_0619 [AOH70137.1]
  A7U51_0155 [AOH72560.1]
  A7U51_04225 [AVG20271.1]
GT8
  A7U51_2886 (GtfB) [AOH70443.1]
GT26
  A7U51_0723 [AOH70875.1]
GT28
  A7U51_1483 (MurG) [AOH72528.1]
  A7U51_1038 (UgtP) [AOH71858.1]
GT51
  A7U51_1815 [AOH71495.1]
  A7U51_1518 [AOH72376.1]
  A7U51_2006 (MgT) [AOH70355.1]
GT119
  A7U51_1141 [AOH71306.1]
  A7U51_2282 [AOH72338.1]
PL8
  A7U51_2422 (fragment) [AOH72494.1]
  A7U51_2421 (fragment) [AOH72555.1]
  A7U51_05100 [AVG20409.1]
CE4
  A7U51_2909 (IcaB) [AOH71967.2]
CE9
  A7U51_0789 (NagA) [AOH71155.1]
CBM50
  A7U51_1286 [AOH69870.1]
  A7U51_1551 [AOH70834.1]
  A7U51_0845 [AOH69956.1]
  A7U51_0135 (SpA) [AOH71208.1]
  A7U51_1552 [AOH72273.2]
CBM50+CBM50
  A7U51_0752 [AOH72407.1]
CBM50+CBM50+CBM50
  A7U51_0493 [AOH71984.1]

Name of this entry: Staphylococcus aureus subsp. aureus 5118.N.